Organism: Halosimplex litoreum. Proteins placed by automatic annotation (unreviewed entries).

Sub-pathway: menaquinol from 1,4-dihydroxy-2-naphthoate
Step 1 of 2: 1,4-dihydroxy-2-naphthoate polyprenyltransferase (EC 2.5.1.74). Genes: menA (I7X12_19835, A0A7T3KVA3)
  an all-trans-polyprenyl diphosphate + 1,4-dihydroxy-2-naphthoate + H(+) = a 2-demethylmenaquinol + CO2 + diphosphate [RHEA:26478]

Not placed at a step:
Member: o-succinylbenzoate synthase (EC 4.2.1.113). Genes: menC (I7X12_19830, A0A7T3FZ57)
  (1R,6R)-6-hydroxy-2-succinyl-cyclohexa-2,4-diene-1-carboxylate = 2-succinylbenzoate + H2O [RHEA:10196]
Member: 2-succinyl-5-enolpyruvyl-6-hydroxy-3-cyclohexene-1-carboxylic-acid synthase (EC 2.2.1.9). Genes: menD (I7X12_19865, A0A7T3KVL2)
  isochorismate + 2-oxoglutarate + H(+) = 5-enolpyruvoyl-6-hydroxy-2-succinyl-cyclohex-3-ene-1-carboxylate + CO2 [RHEA:25593]
Member: 1,4-dihydroxy-2-naphthoyl-CoA synthase (EC 4.1.3.36). Genes: menB (I7X12_19850, A0A7T3KV52)
  2-succinylbenzoyl-CoA + H(+) = 1,4-dihydroxy-2-naphthoyl-CoA + H2O [RHEA:26562]

Pathway: menaquinone biosynthesis (quinol/quinone metabolism) in Halosimplex litoreum.
